MapMan bin: Cell cycle organisation > DNA replication > telomere replication > telomerase ribonucleoprotein complex > associated TERT:POT-interacting component ARM
Species: Acer truncatum
Database: MapMan bin assignment (PLAZA 5.0)
Identifier: 13.2.5.1.3
Parent bin: Cell cycle organisation > DNA replication > telomere replication > telomerase ribonucleoprotein complex

Genes assigned to this bin (2):
- Atru.chr5.2799_Atru.chr5.2800
- Atru.chr5.2784_Atru.chr5.2785
